Organism: Rattus norvegicus (translated from human by orthology)
Modification: phosphorylation
Evidence: text mining, prediction, high-throughput screens or automatic expansion of pathway diagrams; not curated as such by hand; the effect may be indirect

Proteins and sites reported downstream:
1. Gria1: Ser863 [REACH, Sparser; PMID 24535653, 25451194, 25589145, 26744733, 32092445]

Upstream protein: A0A8I6AHQ8